Organism: Erinaceus europaeus. Proteins placed by automatic annotation (unreviewed entries).

Member: 7-dehydrocholesterol reductase (EC 1.3.1.21); cholesterol-5,6-oxide hydrolase (EC 3.3.2.11). Genes: DHCR7 (A0A1S3W6X2)
  cholesterol + NADP(+) = 7-dehydrocholesterol + NADPH + H(+) [RHEA:23984]
  7-dehydrodesmosterol + NADPH + H(+) = desmosterol + NADP(+) [RHEA:46740]
  5,6alpha-epoxy-5alpha-cholestan-3beta-ol + H2O = 5alpha-cholestane-3beta,5,6beta-triol [RHEA:11964]
  5,6beta-epoxy-5beta-cholestan-3beta-ol + H2O = 5alpha-cholestane-3beta,5,6beta-triol [RHEA:15113]

Pathway: cholesterol biosynthesis (steroid biosynthesis) in Erinaceus europaeus.
